Gut microbiome atlas model msp_0888: Cysteine and methionine metabolism
Organism: unclassified Muribaculaceae (metagenomic species pangenome msp_0888)
15 reactions.
The model file names no subsystems; reactions are grouped by the subsystem or pathway that their identifiers have in BiGG, VMH, KEGG or MetaCyc, so a group may be only a fragment of its pathway.

1. ATP:L-methione S-adenosyltransferase, EC 2.5.1.6
   H2O + ATP + L-Methionine ⇌ Phosphate + PPi + S-Adenosyl-L-methionine  (cytosol)

2. S-Adenosyl-L-methionine:DNA (cytosine-5-)-methyltransferase, EC 2.1.1.37
   S-Adenosyl-L-methionine + DNA cytosine → S-Adenosyl-homocysteine + H+ + DNA 5-methylcytosine  (cytosol)

3. S-Adenosyl-L-homocysteine homocysteinylribohydrolase, EC 3.2.2.9
   H2O + S-Adenosyl-homocysteine ⇌ Adenine + S-Ribosylhomocysteine  (cytosol)

4. Methylthioadenosine methylthioribohydrolase, EC 3.2.2.16, 3.2.2.9
   H2O + 5-Methylthioadenosine ⇌ Adenine + 5-Methylthio-D-ribose  (cytosol)

5. serine O-acetyltransferase, EC 2.3.1.30
   Acetyl-CoA + L-Serine → CoA + O-Acetyl-L-serine  (cytosol)

6. O3-Acetyl-L-serine acetate-lyase (adding hydrogen sulfide), EC 2.5.1.47, 2.5.1.65, 4.2.99.8
   H2S + O-Acetyl-L-serine → Acetate + H+ + L-Cysteine  (cytosol)

7. L-Cysteine L-homocysteine-lyase (deaminating), EC 4.1.99.1, 4.4.1.1, 4.4.1.8
   H2O + L-Cysteine → NH3 + Pyruvate + H2S  (cytosol)

8. L-Cystine Lysteine-lyase (deaminating), EC 4.4.1.1, 4.4.1.8
   H2O + L-Cystine ⇌ NH3 + Pyruvate + Thiocysteine  (cytosol)

9. L-Cysteine:oxygen oxidoreductase, EC 1.13.11.20
   O2 + L-Cysteine → H+ + 3-Sulfinoalanine  (cytosol)

10. L-Cysteine:2-oxoglutarate aminotransferase, EC 2.6.1.3, 2.6.1.1
   2-Oxoglutarate + L-Cysteine ⇌ L-Glutamate + Mercaptopyruvate  (cytosol)

11. L-Cysteate:2-oxoglutarate aminotransferase, EC 2.6.1.1
   2-Oxoglutarate + L-Cysteate ⇌ L-Glutamate + 3-Sulfopyruvate  (cytosol)

12. 3-Sulfino-L-alanine:2-oxoglutarate aminotransferase, EC 2.6.1.1
   L-Glutamate + 3-Sulfinopyruvate → 2-Oxoglutarate + 3-Sulfinoalanine  (cytosol)

13. L-Serine hydro-lyase (deaminating), EC 4.3.1.17
   L-Serine ⇌ H2O + Dehydroalanine  (cytosol)

14. Acetyl-CoA:L-homoserine O-acetyltransferase, EC 2.3.1.31
   Acetyl-CoA + L-Homoserine → CoA + O-Acetyl-L-homoserine  (cytosol)

15. L-cysteate bisulfite-lyase (deaminating), EC 4.4.1.25
   H2O + L-Cysteate → NH3 + Pyruvate + Sulfite  (cytosol)